Myo-inositol degradation into D-glucuronate in Irena cyanogastra

Class: Polyol metabolism. Proteins placed by automatic annotation (unreviewed entries).

Sub-pathway: D-glucuronate from myo-inositol
Step 1 of 1: inositol oxygenase (EC 1.13.99.1). Genes: Miox (IRECYA_R05926, A0A7K9R185)
  myo-inositol + O2 = D-glucuronate + H2O + H(+) [RHEA:23696]
